Arginine biosynthesis II (acetyl cycle)

Organism: Galdieria sulphuraria
Source: Plant Reactome R-GSU-1119622; GO: obsolete L-arginine biosynthetic process via ornithine (GO:0042450)

Inferred computationally, by protein orthology, from the curated rice pathway; names of forms and residue numbers follow that pathway's proteins.

Part of: Amino acid biosynthesis

Steps, following the curated links (steps without a link are placed after those that make their inputs):

Step 1: L-Glu converts to NAcGlu
Equation: L-Glu + Ac-CoA -> NAcGlu + CoA-SH
Takes place in: plastid stroma
Catalysed by: Gasu_05770, L-glutamate N-acetyltransferase activity, acting on acetyl-CoA as donor (EC 2.3.1.1)
Where:
  L-Glu = L-glutamate(1-)
  Ac-CoA = acetyl-CoA(4-)
  NAcGlu = N-acetyl-L-glutamic acid
  CoA-SH = coenzyme A(4-)
Followed by: step 2

Step 2: Conversion of NAcGlu to N-acetylglutamyl phosphate
Equation: NAcGlu + ATP -> N-acetylglutamyl-phosphate + ADP
Takes place in: plastid stroma
Catalysed by: Gasu_40250, acetylglutamate kinase activity (EC 2.7.2.8)
Where:
  N-acetylglutamyl-phosphate = N-acetyl-L-gamma-glutamyl phosphate
Followed by: step 3

Step 3: Conversion of N-acetylglutamyl phosphate to N-acetyl-L-glutamate-5-semialdehyde
Equation: N-acetylglutamyl-phosphate + NADPH -> N-acetyl-L-glutamate 5-semialdehyde + NADP+ + Pi
Takes place in: plastid stroma
Catalysed by: Gasu_25400, N-acetyl-gamma-glutamyl-phosphate reductase (NADP+) activity (EC 1.2.1.38)
Where:
  N-acetyl-L-glutamate 5-semialdehyde = 2-acetamido-5-oxopentanoic acid
Followed by: step 4

Step 4: Conversion of L-Glu to N-acetyl-L-ornithine
Equation: L-Glu + N-acetyl-L-glutamate 5-semialdehyde -> N-acetyl-L-ornithine + 2OG
Takes place in: plastid stroma
Catalysed by: Homologues of acetylornithine transaminase, aspartate-semialdehyde dehydrogenase (NADP+) activity (EC 1.2.1.11)
Where:
  N-acetyl-L-ornithine = N(2)-acetyl-L-ornithine
  2OG = 2-oxoglutarate(2-)
  Homologues of acetylornithine transaminase = any of Gasu_62990, Gasu_12950
Followed by: step 5

Step 5: Synthesis of L-Ornithine catalyzed by acetyltransferase
Equation: N-acetyl-L-ornithine + L-Glu -> L-Orn + NAcGlu
Takes place in: plastid stroma
Catalysed by: Gasu_05650, L-glutamate N-acetyltransferase activity, acting on acetyl-L-ornithine as donor (EC 2.3.1.35)
Where:
  L-Orn = L-ornithinium(1+)

Step 6: Conversion of L-citrulline to L-argininosuccinate
Equation: L-Asp + L-Cit + ATP -> N-(L-Arginino)succinate + PPi + adenosine 5'-monophosphate
Takes place in: plastid stroma
Catalysed by: Gasu_30780, argininosuccinate synthase activity (EC 6.3.4.5)
Where:
  L-Asp = L-aspartate(1-)
  L-Cit = L-citrulline zwitterion
  N-(L-Arginino)succinate = (N(omega)-L-arginino)succinate(1-)

Members (7): Gasu_05650, Gasu_05770, Gasu_12950, Gasu_25400, Gasu_30780, Gasu_40250, Gasu_62990